External stimuli response > light > UV-A/blue light > zeitlupe-mediated photoperception > substrate adaptor of SCF E3 ubiquitin ligase complex (ADO)
Lupinus albus, MapMan bin assignment (PLAZA 5.0)

Identifier: 26.1.2.3.1
Parent bin: External stimuli response > light > UV-A/blue light > zeitlupe-mediated photoperception

Genes assigned to this bin (3):
- Lalb_Chr09g0330811
- Lalb_Chr15g0083991
- Lalb_Chr20g0116561
